Exchange and demand reactions in Nocardiopsis gilva YIM 90087
Subsystem of EMBL GEMs Nocardiopsis gilva YIM 90087, a genome-scale metabolic model of Nocardiopsis gilva YIM 90087. It holds 155 reactions.

Boundary reactions, extracellular space, both ways: D-Glucose; H2O; H+; 2-Phosphoglycolate; L-Leucine; 3 Hydroxyphenylacetic acid; 3-Methylbutanoic acid; 4-Hydroxybenzaldehyde; 4-Hydroxybenzoate; L-Alanine; Chloride; 5-Methylthio-D-ribose; Dextrin; Starch; L-Arabinose; L Arabinitol; 4-Aminobutanoate; Acetoacetate; Acetaldehyde; N-Acetyl-D-glucosamine; Acetate; Choline; Phosphate; Acetyl-cystine-bimane; Ammonium; Acetamide; Agmatine; 2-Oxoglutarate; D-Alanyl-D-alanine; L-Asparagine; L-Cysteine; D-Alanine; L-Glutamine; Glycine; L-Serine; L-Threonine; L-Arginine; Allantoin; Cys-Gly; Maltose; D Arabinose; Fe3+; L-Lysine; Ornithine; L-Aspartate; Arsenite; Arsenate; Potassium; L-Proline; Beta-Alanine; Cellobiose; Methanol; Bimane; Butanesulfonate; Butanesulfonate; Butyrate (n-C4:0); Benzyl alcohol; Benzoate; Calcium; Citrate; Magnesium; Mn2+; Co2+; Zinc; Formate; Oxalate; CO2; Cu2+; Cu+; O2; L-Glutamate; Decanoate (n-C10:0); D-Lactate; Dimethyl sulfide; Dimethyl sulfoxide; Deoxyribose; D-Serine; D-Galacturonate; Ethanolamine; Ethanesulfonate; Ethanesulfonate; Ethanol; H2; Fe2+; Enterochelin; D-Galactose; L-Galactonate; Reduced glutathione; D-Gluconate; D Gluconate; D-Glucarate; D-Glucuronate; D-Glyceraldehyde; Glycine betaine; Glycogen; Glycerol; Guanine; Hydrogen sulfide; Protoheme; Hexanesulfonate; 4-Hydroxyphenylacetate; Hypoxanthine; Taurine; Isobutyrate; Indole 3 acetaldehyde; L-Isoleucine; Myo-Inositol; Isethionic acid; Isethionate; Lactose; Maltoheptaose; Two linked disacharide pentapeptide murein units (uncrosslinked, middle of chain); Two disacharide linked murein units, pentapeptide crosslinked tetrapeptide (A2pm->D-ala) (middle of chain); Two disacharide linked murein units, pentapeptide corsslinked tripeptide (A2pm->A2pm) (middle of chain); Three linked disacharide pentapeptide murein units (uncrosslinked, middle of chain); Three disacharide linked murein units (pentapeptide crosslinked tetrapeptide (A2pm->D-ala) tetrapeptide corsslinked tetrapeptide (A2pm->D-ala)) (middle of chain); Melibiose; L-Methionine; Undecaprenyl-diphospho-N-acetylmuramoyl-(N-acetylglucosamine)-L-ala-D-glu-meso-2,6-diaminopimeloyl-D-ala-D-ala; Undecaprenyl diphosphate; Methanesulfonate; Nitrite; Nitrate; Nitric oxide; Undecaprenyl diphosphate galactose-rhamnose-mannose-abequose-acetyl; Octanoate (n-C8:0); Phenylacetic acid; Phthiocerol dimycocerosate A (Mtb); (R)-Pantothenate; Propionate (n-C3:0); L-Prolinylglycine; Putrescine; Pyruvate; Sulfate; Urate; L-Valine; Raffinose; Ribitol; Spermidine; Urea; D-Ribose; Salmochelin-S4; Shikimate; Sulfur; Sulfoacetate; Sulfoacetate; Toluene; Trehalose; Undecaprenyl phosphate; Uracil.
Boundary reactions, extracellular space, both ways: Xanthine; D-Xylose.
Boundary reactions, cytosol, leaves the system: 4-Hydroxy-benzyl alcohol; 5'-deoxyribose; Siroheme.